Target: Sc5d
Organism: Rattus norvegicus (translated from human by orthology)
Evidence: text mining, prediction, high-throughput screens or automatic expansion of pathway diagrams; not curated as such by hand
Identifier: Q9EQS5
Protein name: Lathosterol oxidase

Text-mined or predicted regulation:
- Transcription factors without a cited paper, each regulates transcription of Sc5d: A0A8I5ZMQ8, E2f4, Egr1, Esr1, Ets1, Fos, Foxa1, Gata3, Hnf4a, Runx1 [PAZAR, DoRothEA confidence D]; A6K0R2 [ReMap, DoRothEA confidence D]; Mitf [HOCOMOCO, PAZAR, DoRothEA confidence C]; Srebf1, Srebf2 [ENCODE-proximal]